A KEGG organism pathway
Organism: Caldisericum exile (Prokaryotes > Bacteria > Caldisericota > Caldisericum)
The steps and any description are KEGG's general ones. This genome's genes are matched to them by orthology.

## Genes
rpoD (CSE_08310): RNA polymerase sigma factor RpoD [K03086]
rpoN (CSE_06470): putative RNA polymerase sigma-54 factor [K03092]

This pathway is Flagellar assembly - Caldisericum exile.
KEGG pathway cex02040
Class: Cellular Processes > Cell motility
